Organism: Oryza meyeriana var. granulata. Proteins placed by automatic annotation (unreviewed entries).

Member: linoleate 13S-lipoxygenase (EC 1.13.11.12). Genes: E2562_001691 (A0A6G1CC04)
  (9Z,12Z)-octadecadienoate + O2 = (13S)-hydroperoxy-(9Z,11E)-octadecadienoate [RHEA:22780]
  (9Z,12Z,15Z)-octadecatrienoate + O2 = (13S)-hydroperoxy-(9Z,11E,15Z)-octadecatrienoate [RHEA:34495]
Member: linoleate 9S-lipoxygenase (EC 1.13.11.58). Genes: E2562_020283 (A0A6G1DJZ7), E2562_020284 (A0A6G1DL44), E2562_035327 (A0A6G1DRZ5)
  (9Z,12Z)-octadecadienoate + O2 = (9S)-hydroperoxy-(10E,12Z)-octadecadienoate [RHEA:30291]
Member: linoleate 13S-lipoxygenase (EC 1.13.11.12). Genes: E2562_003978 (A0A6G1BHD7), E2562_035765 (A0A6G1FFV5)
  (9Z,12Z,15Z)-octadecatrienoate + O2 = (13S)-hydroperoxy-(9Z,11E,15Z)-octadecatrienoate [RHEA:34495]
  (9Z,12Z)-octadecadienoate + O2 = (13S)-hydroperoxy-(9Z,11E)-octadecadienoate [RHEA:22780]
Other members. Genes: E2562_002691 (A0A6G1BR88), E2562_009494 (A0A6G1BU34), E2562_023092 (A0A6G1EP36)

Pathway: oxylipin biosynthesis (lipid metabolism) in Oryza meyeriana var. granulata.
